Clusters of the STRING functional association network
Organism: Glycine max

tRNA threonylcarbamoyladenosine metabolic process, and Telomere recombination: A0A0R0EWA6, A0A0R0FJF0, A0A0R0FM15, MLO, A0A0R0HBS4, A0A0R0HHZ3, A0A0R0JVS6, LOC100784367, A0A0R0KFB8, A0A0R0L5Z6, A0A0R0LAM0, A0A0R0LAR0, A0A368UH79, C6T568_SOYBN, C6TNL5_SOYBN, I1LKK8_SOYBN, I1LL60_SOYBN, I1LMX7_SOYBN, I1LQY5_SOYBN, I1LTG7_SOYBN, I1LTG8_SOYBN, I1MMT2_SOYBN, I1MU23_SOYBN, I1N630_SOYBN, I1N7S3_SOYBN, I1NCH1_SOYBN, K7KVK2_SOYBN, K7M6H6_SOYBN, K7M6I6_SOYBN
tRNA threonylcarbamoyladenosine metabolic process, and Telomere recombination: A0A0R0FJF0, A0A0R0FM15, A0A0R0HBS4, A0A0R0HHZ3, LOC100784367, A0A0R0KFB8, A0A0R0L5Z6, A0A0R0LAM0, A0A0R0LAR0, A0A368UH79, C6T568_SOYBN, C6TNL5_SOYBN, I1LKK8_SOYBN, I1LL60_SOYBN, I1LMX7_SOYBN, I1MMT2_SOYBN, I1MU23_SOYBN, I1N630_SOYBN, I1N7S3_SOYBN, I1NCH1_SOYBN, K7KVK2_SOYBN, K7M6H6_SOYBN, K7M6I6_SOYBN
tRNA threonylcarbamoyladenosine metabolic process, and Telomere recombination: A0A0R0FJF0, A0A0R0FM15, A0A0R0HBS4, A0A0R0HHZ3, LOC100784367, A0A0R0KFB8, A0A0R0L5Z6, A0A0R0LAM0, A0A0R0LAR0, A0A368UH79, C6T568_SOYBN, C6TNL5_SOYBN, I1LL60_SOYBN, I1MU23_SOYBN, I1N630_SOYBN, I1N7S3_SOYBN, I1NCH1_SOYBN, K7KVK2_SOYBN
EKC/KEOPS complex, and N(6)-L-threonylcarbamoyladenine synthase activity: A0A0R0FJF0, A0A0R0HHZ3, LOC100784367, A0A0R0KFB8, A0A0R0L5Z6, A0A0R0LAR0, C6T568_SOYBN, C6TNL5_SOYBN, I1LL60_SOYBN, I1MU23_SOYBN, I1N630_SOYBN, I1NCH1_SOYBN, K7KVK2_SOYBN
EKC/KEOPS complex: A0A0R0HHZ3, A0A0R0L5Z6, C6T568_SOYBN, I1MU23_SOYBN, I1NCH1_SOYBN, K7KVK2_SOYBN
Sec61beta family, and Calmodulin-binding: A0A0R0EWA6, MLO, A0A0R0JVS6, I1LQY5_SOYBN, I1LTG8_SOYBN
2-amino-3-carboxymuconate-6-semialdehyde decarboxylase, and Phosphoglycolate phosphatase-like, domain 2: A0A0R0F0E1, A0A0R0F536, A0A0R0KUU2, C6T7T3_SOYBN, I1JXF1_SOYBN, I1KC82_SOYBN, I1KSZ7_SOYBN, I1LGX8_SOYBN, I1LGY0_SOYBN, I1LUX5_SOYBN, I1N512_SOYBN, K7K6W1_SOYBN
2-amino-3-carboxymuconate-6-semialdehyde decarboxylase, and Protein CbbY-like: A0A0R0F536, C6T7T3_SOYBN, I1JXF1_SOYBN, I1KC82_SOYBN, I1LGX8_SOYBN, I1N512_SOYBN
tRNA-guanine transglycosylation, and Polymerase/histidinol phosphatase-like: A0A0R0FGH9, A0A0R0FGQ1, A0A0R0FMV8, LOC100806874, LOC100819664, A0A0R0KN26, C6T7F2_SOYBN, I1K2P9_SOYBN, I1KR42_SOYBN, I1KZN2_SOYBN, I1LH73_SOYBN
Queuine tRNA-ribosyltransferase, and PHP domain: LOC100806874, LOC100819664, C6T7F2_SOYBN, I1K2P9_SOYBN, I1KR42_SOYBN, I1KZN2_SOYBN
Mixed, incl. Aluminum-activated malate transporter, and SAGA-type complex: A0A0R0E7P8, GMALMT28, LOC100779424, A0A0R0GP54, GMALMT24, GMALMT25, A0A0R0HBK3, A0A0R0HNH5, GMALMT22, GMALMT18, A0A0R0KDG4, A0A0R0KHI0, GMALMT11, LOC100807100, C6T567_SOYBN, I1J4Z4_SOYBN, I1JNM0_SOYBN, GMALMT6, I1JNY5_SOYBN, I1JUB5_SOYBN, GMALMT8, GMALMT10, GMALMT14, I1L4S6_SOYBN, GMALMT17, I1LI15_SOYBN, I1LJ67_SOYBN, I1LLP0_SOYBN, GMALMT23, I1LZT3_SOYBN, I1M9E2_SOYBN, I1MFQ5_SOYBN, I1MLH9_SOYBN, I1MU32_SOYBN, I1MWZ8_SOYBN, I1N631_SOYBN, I1N6Z0_SOYBN, I1N9L6_SOYBN, GMALMT30, I1NF40_SOYBN, GMALMT32, K7K483_SOYBN, GMALMT4, K7KYV6_SOYBN, GMALMT12, K7LB83_SOYBN, GMALMT20, K7LP65_SOYBN, K7LXG7_SOYBN, K7MDT3_SOYBN, K7MQ78_SOYBN, K7MQD0_SOYBN, GMALMT29, K7N1C1_SOYBN, bZIP125, bZIP123
Aluminum-activated malate transporter, and SAGA-type complex: A0A0R0E7P8, GMALMT28, LOC100779424, GMALMT24, GMALMT25, A0A0R0HBK3, A0A0R0HNH5, GMALMT22, GMALMT18, GMALMT11, LOC100807100, C6T567_SOYBN, I1J4Z4_SOYBN, I1JNM0_SOYBN, GMALMT6, I1JNY5_SOYBN, I1JUB5_SOYBN, GMALMT8, GMALMT10, GMALMT14, I1L4S6_SOYBN, GMALMT17, I1LI15_SOYBN, I1LJ67_SOYBN, I1LLP0_SOYBN, GMALMT23, I1LZT3_SOYBN, I1M9E2_SOYBN, I1MFQ5_SOYBN, I1MLH9_SOYBN, I1MU32_SOYBN, I1MWZ8_SOYBN, I1N631_SOYBN, I1N6Z0_SOYBN, I1N9L6_SOYBN, GMALMT30, I1NF40_SOYBN, GMALMT32, K7K483_SOYBN, GMALMT4, GMALMT12, K7LB83_SOYBN, GMALMT20, K7LP65_SOYBN, K7LXG7_SOYBN, K7MDT3_SOYBN, K7MQ78_SOYBN, GMALMT29, K7N1C1_SOYBN, bZIP125, bZIP123
Aluminum-activated malate transporter, and SAGA-type complex: A0A0R0E7P8, GMALMT28, LOC100779424, GMALMT24, GMALMT25, A0A0R0HBK3, A0A0R0HNH5, GMALMT22, GMALMT18, GMALMT11, LOC100807100, C6T567_SOYBN, I1J4Z4_SOYBN, GMALMT6, I1JNY5_SOYBN, I1JUB5_SOYBN, GMALMT8, GMALMT10, GMALMT14, I1L4S6_SOYBN, GMALMT17, I1LI15_SOYBN, I1LJ67_SOYBN, I1LLP0_SOYBN, GMALMT23, I1LZT3_SOYBN, I1M9E2_SOYBN, I1MFQ5_SOYBN, I1MLH9_SOYBN, I1MU32_SOYBN, I1MWZ8_SOYBN, I1N631_SOYBN, I1N6Z0_SOYBN, I1N9L6_SOYBN, GMALMT30, I1NF40_SOYBN, GMALMT32, K7K483_SOYBN, GMALMT4, K7LB83_SOYBN, GMALMT20, K7LP65_SOYBN, K7LXG7_SOYBN, K7MQ78_SOYBN, GMALMT29, K7N1C1_SOYBN
Aluminum-activated malate transporter, and SAGA-type complex: A0A0R0E7P8, GMALMT28, LOC100779424, GMALMT24, GMALMT25, A0A0R0HBK3, GMALMT22, GMALMT11, LOC100807100, C6T567_SOYBN, I1J4Z4_SOYBN, GMALMT6, I1JNY5_SOYBN, I1JUB5_SOYBN, GMALMT8, GMALMT10, GMALMT14, I1L4S6_SOYBN, I1LI15_SOYBN, I1LJ67_SOYBN, I1LLP0_SOYBN, GMALMT23, I1LZT3_SOYBN, I1M9E2_SOYBN, I1MFQ5_SOYBN, I1MLH9_SOYBN, I1MU32_SOYBN, I1MWZ8_SOYBN, I1N631_SOYBN, I1N6Z0_SOYBN, I1N9L6_SOYBN, GMALMT30, GMALMT32, K7K483_SOYBN, K7LB83_SOYBN, GMALMT20, K7LP65_SOYBN, K7LXG7_SOYBN, K7MQ78_SOYBN, GMALMT29, K7N1C1_SOYBN
Mixed, incl. SAGA-type complex, and Fusaric acid resistance protein-like: A0A0R0E7P8, GMALMT28, LOC100779424, GMALMT24, GMALMT25, A0A0R0HBK3, GMALMT22, LOC100807100, C6T567_SOYBN, I1J4Z4_SOYBN, I1JNY5_SOYBN, I1JUB5_SOYBN, GMALMT8, I1L4S6_SOYBN, I1LI15_SOYBN, I1LJ67_SOYBN, I1LLP0_SOYBN, GMALMT23, I1LZT3_SOYBN, I1M9E2_SOYBN, I1MFQ5_SOYBN, I1MLH9_SOYBN, I1MU32_SOYBN, I1MWZ8_SOYBN, I1N631_SOYBN, I1N6Z0_SOYBN, I1N9L6_SOYBN, GMALMT30, K7K483_SOYBN, K7LB83_SOYBN, GMALMT20, K7LP65_SOYBN, K7LXG7_SOYBN, K7MQ78_SOYBN, GMALMT29, K7N1C1_SOYBN
Mixed, incl. SAGA-type complex, and ADA2-like, zinc finger, ZZ-type: A0A0R0E7P8, LOC100779424, GMALMT24, GMALMT25, A0A0R0HBK3, GMALMT22, LOC100807100, C6T567_SOYBN, I1J4Z4_SOYBN, I1JNY5_SOYBN, I1JUB5_SOYBN, I1L4S6_SOYBN, I1LI15_SOYBN, I1LJ67_SOYBN, I1LLP0_SOYBN, I1LZT3_SOYBN, I1M9E2_SOYBN, I1MFQ5_SOYBN, I1MLH9_SOYBN, I1MU32_SOYBN, I1MWZ8_SOYBN, I1N631_SOYBN, I1N6Z0_SOYBN, I1N9L6_SOYBN, K7K483_SOYBN, K7LB83_SOYBN, K7LP65_SOYBN, K7LXG7_SOYBN, K7MQ78_SOYBN, GMALMT29, K7N1C1_SOYBN
SAGA-type complex, and ADA2-like, zinc finger, ZZ-type: A0A0R0E7P8, LOC100779424, A0A0R0HBK3, LOC100807100, C6T567_SOYBN, I1J4Z4_SOYBN, I1JNY5_SOYBN, I1L4S6_SOYBN, I1LI15_SOYBN, I1LJ67_SOYBN, I1LLP0_SOYBN, I1LZT3_SOYBN, I1M9E2_SOYBN, I1MFQ5_SOYBN, I1MLH9_SOYBN, I1MU32_SOYBN, I1MWZ8_SOYBN, I1N631_SOYBN, I1N6Z0_SOYBN, I1N9L6_SOYBN, K7K483_SOYBN, K7LB83_SOYBN, K7LP65_SOYBN, K7LXG7_SOYBN, K7MQ78_SOYBN, K7N1C1_SOYBN
SAGA-type complex, and Transcriptional adaptor 2: LOC100779424, LOC100807100, C6T567_SOYBN, I1J4Z4_SOYBN, I1JNY5_SOYBN, I1LI15_SOYBN, I1LJ67_SOYBN, I1LLP0_SOYBN, I1LZT3_SOYBN, I1MFQ5_SOYBN, I1MLH9_SOYBN, I1MU32_SOYBN, I1MWZ8_SOYBN, I1N6Z0_SOYBN, I1N9L6_SOYBN, K7K483_SOYBN, K7LB83_SOYBN, K7LP65_SOYBN, K7LXG7_SOYBN, K7MQ78_SOYBN, K7N1C1_SOYBN
Mixed, incl. DUBm complex, and SGF29 tudor-like domain: LOC100807100, C6T567_SOYBN, I1JNY5_SOYBN, I1LI15_SOYBN, I1LLP0_SOYBN, I1LZT3_SOYBN, I1MFQ5_SOYBN, I1MLH9_SOYBN, I1MU32_SOYBN, I1N6Z0_SOYBN, I1N9L6_SOYBN, K7K483_SOYBN, K7LB83_SOYBN, K7MQ78_SOYBN
Mixed, incl. DUBm complex, and SGF29 tudor-like domain: LOC100807100, C6T567_SOYBN, I1LZT3_SOYBN, I1N9L6_SOYBN, K7K483_SOYBN, K7LB83_SOYBN, K7MQ78_SOYBN
Mixed, incl. DUBm complex, and SGF29 tudor-like domain: I1JNY5_SOYBN, I1LI15_SOYBN, I1LLP0_SOYBN, I1MFQ5_SOYBN, I1MLH9_SOYBN, I1MU32_SOYBN, I1N6Z0_SOYBN
Mixed, incl. RNA polymerase I core factor complex, and ADA2-like, zinc finger, ZZ-type: A0A0R0E7P8, A0A0R0HBK3, I1L4S6_SOYBN, I1M9E2_SOYBN, I1N631_SOYBN
Protein heterotrimerization: A0A0R0GCS9, I1JQ35_SOYBN, I1LIP2_SOYBN, I1LK36_SOYBN, I1LQR5_SOYBN, K7N4E3_SOYBN
Transcriptional regulator of RNA polII, SAGA, subunit: LOC100814582, LOC100817344, I1JUM5_SOYBN, I1K940_SOYBN, I1LEF8_SOYBN, I1M9S8_SOYBN, I1MVN4_SOYBN, I1MWF7_SOYBN, K7KPE5_SOYBN, K7KZK8_SOYBN
PHL domain, and Transcriptional regulator of RNA polII, SAGA, subunit: LOC100814582, LOC100817344, I1LEF8_SOYBN, I1MVN4_SOYBN, K7KZK8_SOYBN
Prolyl 4-hydroxylase, alpha subunit, and Domain unknown function DUF295: A0A0R0II28, LOC100816390, I1M1Y6_SOYBN, I1NFR2_SOYBN, K7L5A5_SOYBN, K7LLN6_SOYBN
Mixed, incl. LOB domain-containing protein, and Arabinogalactan peptide: LOC100800547, LOC100782104, LOC100785313, I1JIG5_SOYBN, I1LGA5_SOYBN, LBD37, K7MRZ2_SOYBN
Xyloglucan endotransglucosylase/hydrolase, and Expansin: A0A0R0GPJ5, LOC100801627, C6TJL7_SOYBN, I1JHL8_SOYBN, I1JN88_SOYBN, I1JNS0_SOYBN, I1JPQ7_SOYBN, I1KPZ2_SOYBN, I1KXZ5_SOYBN, I1L4L2_SOYBN, I1L738_SOYBN, I1L8W9_SOYBN, I1LTN0_SOYBN, I1LZ59_SOYBN, I1M4H0_SOYBN, I1N8V9_SOYBN, I1NAB6_SOYBN, K7KAT8_SOYBN, K7KMI7_SOYBN, K7MQ40_SOYBN, K7N161_SOYBN
Cell wall macromolecule catabolic process, and Expansin: A0A0R0GPJ5, I1JHL8_SOYBN, I1JPQ7_SOYBN, I1KXZ5_SOYBN, I1L738_SOYBN, I1L8W9_SOYBN, I1LTN0_SOYBN, I1LZ59_SOYBN, I1NAB6_SOYBN, K7MQ40_SOYBN, K7N161_SOYBN
Cell wall macromolecule catabolic process, and Expansin: A0A0R0GPJ5, I1JHL8_SOYBN, I1L738_SOYBN, I1L8W9_SOYBN, I1NAB6_SOYBN
Mixed, incl. ABC-transporter extension domain, and GDP binding: A0A0R0EZC4, A0A0R0GW01, LOC100813322, I1JPI4_SOYBN, I1JRU2_SOYBN, I1JY78_SOYBN, I1JY81_SOYBN, I1KBB9_SOYBN, I1KBC3_SOYBN, I1KHA2_SOYBN, I1L8Q7_SOYBN, I1LXJ6_SOYBN, I1LYZ9_SOYBN, I1M4H7_SOYBN, I1MJZ5_SOYBN, I1MU70_SOYBN, I1NCF0_SOYBN, I1NEA8_SOYBN, K7L7P5_SOYBN, K7MBW4_SOYBN
Glycoside hydrolase, family 16, active site, and Gibberellin regulated protein: LOC100801627, I1JN88_SOYBN, I1JNS0_SOYBN, I1KPZ2_SOYBN, I1L4L2_SOYBN, I1N8V9_SOYBN
GDP binding, and GIR2-like: A0A0R0EZC4, LOC100813322, I1JY81_SOYBN, I1KBB9_SOYBN, I1KHA2_SOYBN, I1L8Q7_SOYBN, I1MJZ5_SOYBN, K7L7P5_SOYBN
alpha-Linolenic acid metabolism: A0A0R0FRL1, AOS1, LOC100796758, aos2, C6TDQ8_SOYBN, AOC1, AOC3, AOC4, AOC6, I1JAQ7_SOYBN, I1JDW4_SOYBN, I1JFT4_SOYBN, I1JTE7_SOYBN, CYP74A1, I1KS01_SOYBN, AOC5, I1LCM8_SOYBN, I1LFV5_SOYBN, I1LJJ4_SOYBN, I1LU31_SOYBN, I1LY51_SOYBN, LOX2, I1MBY3_SOYBN, I1MBZ0_SOYBN, I1MII7_SOYBN, I1MSB2_SOYBN, I1NGD0_SOYBN, I1NHS0_SOYBN, K7KH90_SOYBN, K7KSI5_SOYBN, K7LKF3_SOYBN, K7LPI4_SOYBN, K7MWT5_SOYBN
Jasmonic acid biosynthetic process, and NADH:flavin oxidoreductase / NADH oxidase family: A0A0R0FRL1, AOS1, LOC100796758, aos2, AOC1, AOC3, AOC4, AOC6, I1JAQ7_SOYBN, I1JDW4_SOYBN, I1JTE7_SOYBN, CYP74A1, I1KS01_SOYBN, AOC5, I1LFV5_SOYBN, I1LJJ4_SOYBN, I1LU31_SOYBN, I1LY51_SOYBN, I1MBZ0_SOYBN, I1MSB2_SOYBN, I1NGD0_SOYBN, K7KH90_SOYBN, K7KSI5_SOYBN, K7LPI4_SOYBN, K7MWT5_SOYBN
Jasmonic acid biosynthetic process, and NADH:flavin oxidoreductase / NADH oxidase family: AOS1, LOC100796758, aos2, AOC1, AOC3, AOC4, AOC6, I1JDW4_SOYBN, I1JTE7_SOYBN, CYP74A1, I1KS01_SOYBN, AOC5, I1LFV5_SOYBN, I1LJJ4_SOYBN, I1LU31_SOYBN, I1LY51_SOYBN, I1MSB2_SOYBN, K7KSI5_SOYBN, K7LPI4_SOYBN, K7MWT5_SOYBN
Jasmonic acid biosynthetic process, and NADH:flavin oxidoreductase / NADH oxidase family: AOS1, LOC100796758, aos2, AOC1, AOC6, I1JDW4_SOYBN, I1JTE7_SOYBN, I1KS01_SOYBN, AOC5, I1LJJ4_SOYBN, I1LU31_SOYBN, I1LY51_SOYBN, K7KSI5_SOYBN, K7LPI4_SOYBN, K7MWT5_SOYBN
Mixed, incl. Allene oxide cyclase, and Allene oxide synthase activity: AOS1, LOC100796758, aos2, AOC6, I1JDW4_SOYBN, K7KSI5_SOYBN
Jasmonic acid biosynthetic process, and Linoleate 13S-lipoxygenase activity: I1JTE7_SOYBN, I1KS01_SOYBN, AOC5, I1LJJ4_SOYBN, I1LU31_SOYBN, I1LY51_SOYBN, K7LPI4_SOYBN
NADH:flavin oxidoreductase / NADH oxidase family, and AMP-binding enzyme C-terminal domain: C6TDQ8_SOYBN, I1LCM8_SOYBN, I1MBY3_SOYBN, I1MII7_SOYBN, I1NHS0_SOYBN, K7LKF3_SOYBN
